LPS core biosynthesis in Acinetobacter brisouii CIP 110357

Class: Bacterial outer membrane biogenesis. Proteins placed by automatic annotation (unreviewed entries).

Member: lipid IVA 3-deoxy-D-manno-octulosonic acid transferase (EC 2.4.99.12). Genes: P255_02448 (V2UPB4)
  lipid IVA (E. coli) + CMP-3-deoxy-beta-D-manno-octulosonate = alpha-Kdo-(2->6)-lipid IVA (E. coli) + CMP + H(+) [RHEA:28066]
